# Enzyme classification > EC_2 transferases > EC_2.4 glycosyltransferase

Organism: Quercus lobata
Source: MapMan bin assignment (PLAZA 5.0)

Genes assigned to this bin (371):
QL04p054573, QL04p034395, QL06p048620, LOC115992314, QL03p070943, QL12p000119, LOC115952301, LOC115975097, LOC115987847, LOC115995267, LOC115962508, QL02p019165, LOC115950353, LOC115980857, LOC115949757, LOC115972391, QL01p026705, QL04p063041, LOC115982192, QL07p041712, LOC115969510, XTH30, QL01p026517, LOC115976781, QL02p031249,
LOC115950744, LOC115988084, QL04p045648, QL03p048056, LOC115958992, LOC115949677, QL06p007972, LOC115984040, LOC115976684, QL09p027628, QL04p034433, QL12p025531, QL09p045105, LOC115967675, QL06p007880, QL02p097460, QL08p044050, LOC115986722, LOC115989410, LOC115993020, LOC115975783, LOC115954076, LOC115968507, LOC115993936, LOC115951316,
QL07p035886, LOC115987266, LOC115969072, LOC115982675, LOC115967399, QL07p002901, LOC115957464, QL01p026685, LOC115982187, QL06p027043, LOC115989427, LOC115982979, LOC115986887, LOC115981632, QL08p062365, QL02p068043, QL09p012205, QL05p043558, QL03p052899, LOC115981628, QL11p028701, LOC115965991, LOC115960688, QL02p088007, LOC115965359,
LOC115976777, QL04p061294, QL12p037072, LOC115957603, LOC115984003, QL04p061291, LOC115969120, QL10p058830, LOC115986542, LOC115951353, QL12p015765, LOC115953728, QL10p059437, QL01p055503, QL07p010295, LOC115977353, QL01p026572, QL01p040116, QL06p045244, LOC115963331, QL04p034340, LOC115976686, LOC115954705, QL10p014029, QL11p034650,
QL02p097416, LOC115967815, QL01p026726, QL09p052182, LOC115967333, LOC115971733, QL10p012793, QL02p067735, LOC115962142, QL06p040519, LOC115956081, QL93p0073_0458, QL09p035131, GT72B1, QL04p042279, QL01p027296, QL11p022484, QL03p052969, QL10p012907, QL10p057203, LOC115977934, QL04p054809, LOC115987475, LOC115993897, QL04p034430,
QL11p012074, LOC115952568, QL11p012098, LOC115955095, QL10p059574, LOC115993950, LOC115952061, LOC115986671, LOC115977402, QL10p058945, QL10p019213, QL01p012508, QL10p058281, QL01p028431, QL01p026580, LOC115965513, QL11p035583, LOC115969395, QL09p026869, QL02p097440, LOC115951745, QL07p027858, LOC115950893, QL03p009636, LOC115958384,
TPS5, LOC115959804, QL07p035868, QL03p052917, LOC115961497, LOC115976146, QL11p034743, LOC115967427, QL02p031160, LOC115968220, LOC115958091, LOC115954269, LOC115988053, LOC115976297, LOC115958001, LOC115985739, QL09p026938, QL06p048711, LOC115962198, QL02p019318, QL01p026651, QL01p028471, QL01p028506, QL03p038881, LOC115964349,
LOC115971046, LOC115955971, LOC115971116, QL11p012181, QL01p026641, QL02p015994, LOC115966400, QL07p037099, QL07p027841, QL12p015795, LOC115968265, LOC115952765, LOC115965291, LOC115987537, LOC115970874, LOC115985115, LOC115977410, LOC115954824, LOC115966671, QL03p061617, LOC115969232, LOC115975064, LOC115968888, LOC115994283, QL10p019008,
LOC115979357, LOC115963056, LOC115960434, LOC115993589, LOC115987134, LOC115952096, QL04p054495, LOC115975063, QL04p049277, QL05p074923, LOC115966586, QL08p062271, LOC115983792, LOC115990072, QL08p062231, LOC115965798, LOC115968620, LOC115954020, QL10p002796, LOC115994074, LOC115959383, QL10p059497, LOC115984416, QL03p009665, QL04p034347,
QL10p058336, LOC115987231, QL10p058353, LOC115977962, LOC115950661, QL10p019055, LOC115992695, QL06p007950, LOC115987558, QL04p007917, LOC115955850, LOC115957731, QL12p015714, QL11p035291, LOC115969984, LOC115978166, QL12p015673, LOC115954630, LOC115960450, LOC115958861, LOC115965648, QL07p014748, LOC115949760, QL11p035511, LOC115976683,
LOC115983343, QL02p019372, QL02p031109, QL01p028426, LOC115967545, LOC115977411, QL08p062323, QL04p001527, LOC115994019, LOC115987723, QL02p097468, QL02p051186, QL04p042468, QL03p062770, LOC115952193, LOC115992543, LOC115969419, QL08p040922, LOC115988375, XTH6, LOC115985105, LOC115979677, QL08p044027, QL11p034750, QL10p013031,
LOC115960640, LOC115965631, LOC115958303, QL04p065110, QL10p038912, QL01p012511, QL04p034104, LOC115951240, LOC115971438, LOC115993790, QL02p051214, QL01p040164, LOC115952205, LOC115961496, LOC115963826, LOC115952420, QL06p007893, QL01p053337, LOC115995179, QL03p052890, LOC115983344, QL11p052498, LOC115976195, QL11p012115, LOC115961737,
LOC115991314, QL04p042266, LOC115969211, QL09p035036, LOC115977404, LOC115983682, QL02p031209, QL08p040908, LOC115960641, LOC115952931, LOC115964011, LOC115994111, QL02p008546, LOC115983624, LOC115987159, QL11p022105, QL02p079488, LOC115975110, LOC115950200, QL02p088010, QL02p097428, LOC115963142, QL11p015798, QL04p028346, QL06p036026,
QL06p036037, QL02p008558, LOC115972399, QL04p006680, LOC115969163, QL01p013421, LOC115982197, QL10p058737, LOC115963067, LOC115949973, LOC115957528, QL01p009880, QL09p031258, QL12p000414, LOC115965749, QL11p035629, QL08p062359, QL07p010305, QL01p040121, LOC115973869, QL04p047806, TPS7, LOC115989636, LOC115965762, QL02p095999,
QL02p044510, LOC115958087, LOC115969440, LOC115959366, LOC115960837, QL10p058741, LOC115976432, LOC115978185, QL09p012192, LOC115965545, QL10p058797, LOC115950607, LOC115978138, QL06p026984, LOC115977406, QL02p079518, QL04p034362, LOC115959048, QL01p028491, LOC115973963, LOC115949810

Identifier: 50.2.4
Parent bin: Enzyme classification > EC_2 transferases
